L-tyrosine degradation I

Organism: Zea mays CML277
Source: MaizeGDB_E2P2_CML277 E2P2 pathway table (computationally predicted pathway/genome database)

Reactions in order:
1. L-tyrosine + 2-oxoglutarate <=> 3-(4-hydroxyphenyl)pyruvate + L-glutamate (EC 2.6.1.1, 2.6.1.57, 2.6.1.5, 2.6.1.27; TYROSINE-AMINOTRANSFERASE-RXN)
   enzyme: aspartate transaminase, encoded by Zm00024ab124200, Zm00024ab124730, Zm00024ab139950, Zm00024ab287160, Zm00024ab288770, Zm00024ab343670, Zm00024ab343990
2. 3-(4-hydroxyphenyl)pyruvate + dioxygen => CO2 + homogentisate (EC 1.13.11.27; 4-HYDROXYPHENYLPYRUVATE-DIOXYGENASE-RXN)
   enzyme: 4-hydroxyphenylpyruvate dioxygenase, encoded by Zm00024ab236480, Zm00024ab310620
3. dioxygen + homogentisate => H+ + 4-maleyl-acetoacetate (EC 1.13.11.5; HOMOGENTISATE-12-DIOXYGENASE-RXN)
   enzyme: homogentisate 1,2-dioxygenase, encoded by Zm00024ab387830
4. 4-maleyl-acetoacetate => 4-fumaryl-acetoacetate (EC 5.2.1.2; MALEYLACETOACETATE-ISOMERASE-RXN)
   enzyme: maleylacetoacetate isomerase, encoded by Zm00024ab248320
5. 4-fumaryl-acetoacetate + H2O => fumarate + acetoacetate + H+ (EC 3.7.1.2; FUMARYLACETOACETASE-RXN)
   enzyme: fumarylacetoacetase, encoded by Zm00024ab209410, Zm00024ab240340

Genes (13): Zm00024ab124200, Zm00024ab124730, Zm00024ab139950, Zm00024ab287160, Zm00024ab288770, Zm00024ab343670, Zm00024ab343990, Zm00024ab236480, Zm00024ab310620, Zm00024ab387830, Zm00024ab248320, Zm00024ab209410, Zm00024ab240340

Identifier: TYRFUMCAT-PWY
Synonyms: tyrosine fumarate catabolism
Pathway class: L-tyrosine Degradation
Evidence in the reference record: computational

Summary (from the reference record of this pathway):
This pathway of L-tyrosine degradation has been characterized in mammals, some bacteria, and the fungi Aspergillus nidulans and Aspergillus fumigatus [PMID 9734339, 7568087, 15262943, 19028908] and reviewed in [PMID 15581571] and [PMID 11567547]. L-Phenylalanine degradation shares this pathway after its initial hydroxylation to L-tyrosine (see MetaCyc pathway L-phenylalanine degradation I (aerobic)). Aspergillus nidulans also degrades phenylacetate via 2-hydroxyphenylacetate to homogentisate using this pathway [PMID 7673153]. The pathway ends in intermediates of central metabolism, as indicated by the pathway links. Deficiencies of enzymes in this pathway have been associated with several human genetic disorders (as indicated in the comments for the individual enzymes in this pathway). Homogentisate is a central intermediate. In addition to being further catabolized, it can also be a biosynthetic precursor for melanins (in [PMID 8071207]), and is used by higher plants in the biosynthesis of plastoquinone and tocopherols (in [PMID 15157070] and reviewed in [PMID 15581571]) (see MetaCyc pathways plastoquinol-9 biosynthesis I and vitamin E biosynthesis (tocopherols)).

This pathway does not occur in Escherichia coli and Salmonella, which cannot utilize L-tyrosine as a carbon and energy source (McFall, E. and Newman E. G. in [Neidhardt87]). The pathway is also lacking in the yeast Saccharomyces cerevisiae which uses a limited number of carbon sources for growth, but can use most amino acids as sole nitrogen source (in [PMID 15933030]) (see MetaCyc pathways L-phenylalanine degradation II (anaerobic) and L-phenylalanine degradation III).

A variation of this pathway has been reported in some Gram positive bacteria that can degrade L-tyrosine via 2,5-dihydroxyphenylacetate (homoprotocatechuate), rather than homogentisate, to pyruvate and succinate [PMID 931949, 20216]. Another variation has been shown in the gram positive bacterium Nocardia sp. 239 which can degrade L-tyrosine to homogentisate via p-hydroxyphenylpyruvate, p-hydroxyphenylacetaldehyde, and p-hydroxyphenylacetate. D- and L-phenylalanine were similarly degraded by this organism via the corresponding non-hydroxylated compounds [deBoer88a]. There is also evidence that the yeast Yarrowia lipolytica can degrade tyrosine to homogentisate through these intermediates [PMID 11472920]. Among the archaea, however, there is little information regarding aromatic amino acid degradation, even in the well studied hyperthermophile Pyrococcus furiosus (in [PMID 15803651]), although a preliminary pathway has been proposed [PMID 8206994].
